Reactions with no subsystem in Oceaniovalibus guishaninsula JLT2003
Subsystem of EMBL GEMs Oceaniovalibus guishaninsula JLT2003, a genome-scale metabolic model of Oceaniovalibus guishaninsula JLT2003. It holds 13 reactions and 9 genes.

1. 3 hydroxyacyl CoA dehydratase  3 hydroxydodecanoyl CoA
   (S)-3-Hydroxydodecanoyl-CoA <=> H2O + Trans Dodec 2 enoyl CoA  (cytosol)
   Genes: WP_007426502.1

2. Glutaredoxin reductase, EC 1.8.4.2
   Glutaredoxin (oxidized) + 2 Reduced glutathione => Glutaredoxin (reduced) + Oxidized glutathione  (cytosol)
   Genes: WP_007426621.1

3. SCYSSL
   2 Reduced glutathione + S-Sulfo-L-cysteine <=> L-Cysteine + Oxidized glutathione + H+ + Sulfite  (cytosol)

4. Biomass reaction
   0.000215957 10-Formyltetrahydrofolate + 0.497466 L-Alanine + 0.000215957 S-Adenosyl-L-methionine + 0.286451 L-Arginine + 0.233442 L-Asparagine + 0.233442 L-Aspartate + 52.4155 ATP + 0.00504062 Calcium + 0.00504062 Chloride + 0.000557809 Coenzyme A + 9.68419e-05 Co2+ + 0.129292 CTP + 0.000686609 Cu2+ + 0.0886878 L-Cysteine + 0.0253397 DATP + 0.0261638 DCTP + 0.0261638 DGTP + 0.0253397 DTTP + 0.000215957 Flavin adenine dinucleotide oxidized + 0.00650293 Fe2+ + 0.00756142 Fe3+ + 0.254849 L-Glutamine + 0.254849 L-Glutamate + 0.59329 Glycine + 0.208303 GTP + 47.0666 H2O + 0.0917461 L-Histidine + 0.281354 L-Isoleucine + 0.189029 Potassium + 0.436303 L-Leucine + 0.332324 L-Lysine + 0.148832 L-Methionine + 0.00840103 Magnesium + 0.000215957 5,10-Methylenetetrahydrofolate + 0.000669178 Mn2+ + 9.68419e-05 Menaquinol 8 + 0.00177318 Nicotinamide adenine dinucleotide + 0.000432883 Nicotinamide adenine dinucleotide phosphate + 0.179414 L-Phenylalanine + 0.214074 L-Proline + 0.000215957 Pyridoxal 5'-phosphate + 0.000215957 Riboflavin + 0.208977 L-Serine + 0.004201 Sulfate + 0.000215957 5,6,7,8-Tetrahydrofolate + 0.000215957 Thiamine diphosphate + 0.245675 L-Threonine + 0.0550478 L-Tryptophan + 0.133541 L-Tyrosine + 0.0968419 Undecaprenyl-diphospho-N-acetylmuramoyl-(N-acetylglucosamine)-L-ala-D-glu-meso-2,6-diaminopimeloyl-D-ala-D-ala + 0.139553 UTP + 0.409798 L-Valine + 0.000330231 Zinc => 52.2462 ADP + 52.2462 H+ + 52.242 Phosphate + 0.749462 Diphosphate  (cytosol)

5. 3 hydroxyacyl CoA dehydrogenase  acetoacetyl CoA
   Acetoacetyl-CoA + H+ + Nicotinamide adenine dinucleotide - reduced <=> Nicotinamide adenine dinucleotide + S 3 Hydroxybutyryl CoA  (cytosol)
   Genes: WP_007425842.1

6. 3 hydroxyacyl CoA dehydratase  3 hydroxybutanoyl CoA
   S 3 Hydroxybutyryl CoA <=> Crotonoyl-CoA + H2O  (cytosol)
   Genes: WP_007426502.1

7. Acetohydroxy acid isomeroreductase, EC 1.1.1.86
   (S)-2-Acetolactate + H+ + Nicotinamide adenine dinucleotide phosphate - reduced => (R)-2,3-Dihydroxy-3-methylbutanoate + Nicotinamide adenine dinucleotide phosphate  (cytosol)
   Genes: WP_007425543.1

8. 3-ketoacyl-CoA thiolase, EC 2.3.1.9
   3-Oxohexanoyl-CoA + Coenzyme A => Acetyl-CoA + Butanoyl-CoA  (cytosol)
   Genes: WP_007426930.1

9. Hydroxymethylglutaryl CoA synthase (ir), EC 2.3.3.10
   Acetoacetyl-CoA + Acetyl-CoA + H2O => Coenzyme A + H+ + Hydroxymethylglutaryl CoA  (cytosol)
   Genes: WP_007427981.1

10. Phosphoglycerate kinase
   3-Phospho-D-glyceroyl phosphate + ADP <=> 3-Phospho-D-glycerate + ATP  (cytosol)
   Genes: WP_040610498.1

11. Succinyldiaminopimelate transaminase, EC 2.6.1.17
   L-Glutamate + N-Succinyl-2-L-amino-6-oxoheptanedioate => 2-Oxoglutarate + N-Succinyl-LL-2,6-diaminoheptanedioate  (cytosol)
   Genes: WP_007425504.1

12. Cystathionine b lyase
   H2O + L Cystathionine => L-Homocysteine + Ammonium + Pyruvate  (cytosol)
   Genes: WP_007425858.1

13. Cystathionine b synthase
   L-Homocysteine + L-Serine => H2O + L Cystathionine  (cytosol)

Genes: WP_007425858.1, WP_007426502.1, WP_007426621.1, WP_007425842.1, WP_007427981.1, WP_007425543.1, WP_007426930.1, WP_040610498.1, WP_007425504.1